D-ribose degradation in Sedimentibacter saalensis

Class: Carbohydrate metabolism. Proteins placed by automatic annotation (unreviewed entries).

Sub-pathway: D-ribose 5-phosphate from beta-D-ribopyranose
Step 1 of 2: D-ribose pyranase (EC 5.4.99.62). Genes: rbsD (LY60_01799, A0A562JBK5)
  beta-D-ribopyranose = beta-D-ribofuranose [RHEA:25432]
Step 2 of 2: ribokinase (EC 2.7.1.15). Genes: rbsK (LY60_02571, A0A562J7K5)
  D-ribose + ATP = D-ribose 5-phosphate + ADP + H(+) [RHEA:13697]
